Organism: Papaver somniferum

Inferred computationally, by protein orthology, from the curated rice pathway; names of forms and residue numbers follow that pathway's proteins.

Steps (the source gives no order; links and order are inferred where one step's product is used by another):

Reaction 1: expression of ICE1 homolog
Outputs: Homologues of ICE1
Compartment: nucleoplasm
Where:
  Homologues of ICE1 = any of LOC113271588, LOC113281165
Next: step 2

Reaction 2: expression of CBF1 homolog
Outputs: CBF1 homolog
Compartment: nucleoplasm
Activated by: Homologues of ICE1
Where:
  CBF1 homolog = any of CBF1 homolog (LOC113302049), Homologues of DREB1C, Homologues of CBF1 homolog, Homologues of DREB1G
  Homologues of DREB1C = any of LOC113276262, LOC113302049
  Homologues of CBF1 homolog = any of CBF1 homolog (LOC113276262), CBF1 homolog (LOC113302049)
  Homologues of DREB1G = any of DREB1G (LOC113276262), DREB1G (LOC113302049)
Next: step 3

Reaction 3: expression of RAP2-1 homolog
Outputs: Homologues of RAP2.1 homolog
Compartment: nucleoplasm
Activated by: CBF1 homolog
Where:
  Homologues of RAP2.1 homolog = any of LOC113289122, LOC113356913, LOC113292654, LOC113346683

Reaction 4: expression of LOS2 homolog
Outputs: Homologues of LOS2 homolog
Compartment: nucleoplasm
Where:
  Homologues of LOS2 homolog = any of LOS2 homolog (LOC113284259), LOS2 homolog (C5167_017200)

Reaction 5: expression of CTB1
Outputs: Homologues of CTB1
Compartment: nucleoplasm
Where:
  Homologues of CTB1 = any of LOC113321995, LOC113310097

Members (12): C5167_017200, LOC113271588, LOC113276262, LOC113281165, LOC113284259, LOC113289122, LOC113292654, LOC113302049, LOC113310097, LOC113321995, LOC113346683, LOC113356913

These steps make up the pathway: Response to cold temperature
Plant Reactome R-PSO-8879007; GO: response to cold (GO:0009409)

Part of: Responses to stimuli: abiotic stimuli and stresses